Aromatic amino acid biosynthesis in Shigella flexneri 2a 301

Genome GCF_000006925.2 (Gammaproteobacteria); 17 of 23 orthologous groups present.

- AroG1, 3-deoxy-D-arabino-heptulosonate 7-phosphate (DAHP) synthase (COG0722; EC 2.5.1.54): SF0550 (NP_706487.1, 350 aa), SF1526 (NP_707409.1, 348 aa), SF2661 (NP_708450.1, 356 aa)
  D-erythrose 4-phosphate + phosphoenolpyruvate + H2O = 7-phospho-2-dehydro-3-deoxy-D-arabino-heptonate + phosphate
- AroB, 3-dehydroquinate synthetase (COG0337; EC 4.2.3.4): SF3407 (NP_709162.1, 362 aa)
  7-phospho-2-dehydro-3-deoxy-D-arabino-heptonate = 3-dehydroquinate + phosphate
- AroD, 3-dehydroquinate dehydratase (COG0710; EC 4.2.1.10): SF1723 (NP_707592.1, 252 aa)
  3-dehydroquinate = 3-dehydroshikimate + H2O
- AroE, Shikimate 5-dehydrogenase (COG0169; EC 1.1.1.25): SF1722 (NP_707591.1, 288 aa), SF3313 (NP_709069.2, 272 aa)
  shikimate + NADP(+) = 3-dehydroshikimate + NADPH + H(+)
- AroK, Shikimate kinase (COG0703; EC 2.7.1.71): SF0324 (NP_706276.2, 174 aa), SF3408 (NP_709163.4, 240 aa)
  shikimate + ATP = 3-phosphoshikimate + ADP + H(+)
- AroA, 5-enolpyruvylshikimate-3-phosphate synthase (COG0128; EC 2.5.1.19): SF0903 (NP_706826.1, 427 aa)
  3-phosphoshikimate + phosphoenolpyruvate = 5-O-(1-carboxyvinyl)-3-phosphoshikimate + phosphate
- AroC, Chorismate synthase (COG0082; EC 4.2.3.5): SF2405 (NP_708211.2, 361 aa)
  5-O-(1-carboxyvinyl)-3-phosphoshikimate = chorismate + phosphate
- PheA, Chorismate mutase (COG1605; EC 5.4.99.5): SF2659 (NP_708448.1, 386 aa), SF2660 (NP_708449.1, 373 aa)
  chorismate = prephenate
- PheA2, Prephenate dehydratase (COG0077; EC 4.2.1.51): SF2659 (NP_708448.1, 386 aa)
  prephenate + H(+) = 3-phenylpyruvate + CO2 + H2O
- TyrA, Prephenate dehydrogenase (COG0287; EC 1.3.1.12): SF2660 (NP_708449.1, 373 aa)
  prephenate + NAD(+) = 3-(4-hydroxyphenyl)pyruvate + CO2 + NADH
- TrpE, Anthranilate/para-aminobenzoate synthases component I (COG0147): SF1267 (NP_707173.1, 520 aa), SF1416 (NP_707310.1, 453 aa)
- PabA, Anthranilate/para-aminobenzoate synthase component II (glutamine amidotransferase) (COG0512): SF1266 (NP_707172.1, 531 aa), SF3379 (NP_709135.1, 187 aa)
- TrpD, Anthranilate phosphoribosyltransferase glycosyltransferase domain (COG0547; EC 2.4.2.18): SF0750 (NP_706678.1, 320 aa), SF1266 (NP_707172.1, 531 aa)
  N-(5-phospho-beta-D-ribosyl)anthranilate + diphosphate = 5-phospho-alpha-D-ribose 1-diphosphate + anthranilate
- TrpF, Phosphoribosylanthranilate isomerase (COG0135; EC 5.3.1.24): SF1265 (NP_707171.1, 453 aa)
  N-(5-phospho-beta-D-ribosyl)anthranilate = 1-(2-carboxyphenylamino)-1-deoxy-D-ribulose 5-phosphate
- TrpC, Indole-3-glycerol phosphate synthase (COG0134; EC 4.1.1.48): SF1265 (NP_707171.1, 453 aa)
  1-(2-carboxyphenylamino)-1-deoxy-D-ribulose 5-phosphate + H(+) = (1S,2R)-1-C-(indol-3-yl)glycerol 3-phosphate + CO2 + H2O
- TrpA, Tryptophan synthase alpha chain (COG0159; EC 4.2.1.20): SF1263 (NP_707169.1, 268 aa)
  (1S,2R)-1-C-(indol-3-yl)glycerol 3-phosphate + L-serine = D-glyceraldehyde 3-phosphate + L-tryptophan + H2O
- TrpB, Tryptophan synthase beta chain (COG0133; EC 4.2.1.20): SF1264 (NP_707170.1, 397 aa)
  (1S,2R)-1-C-(indol-3-yl)glycerol 3-phosphate + L-serine = D-glyceraldehyde 3-phosphate + L-tryptophan + H2O
Not found in this genome: AroGA (COG2876), AroG2 (COG3200), AroQ (COG0757), AroK2 (COG1685), AroH (COG4401), TrpB2 (COG1350)
